Organism: Sphingomonas zeae. Proteins placed by automatic annotation (unreviewed entries).

Other members. Genes: efp (HP438_07395, A0A7Y6B3K2)

Pathway: polypeptide chain elongation (protein biosynthesis) in Sphingomonas zeae.
